Organism: Crassostrea virginica. Proteins placed by automatic annotation (unreviewed entries).

Member. Genes: LOC111111442 (A0A8B8BLD2)
  sphinganine + octadecanoyl-CoA = N-(octadecanoyl)-sphinganine + CoA + H(+) [RHEA:36547]
Member. Genes: LOC111130733 (A0A8B8DZF3), LOC111131692 (A0A8B8E3B1), LOC111135173 (A0A8B8ELA3)
  UDP-alpha-D-xylose + an N-acylsphing-4-enine = a beta-D-xylosyl-(1<->1')-N-acylsphing-4-enine + UDP + H(+) [RHEA:70243]
  N-(9Z-octadecenoyl)-sphing-4-enine + UDP-alpha-D-xylose = beta-D-xylosyl-(1<->1')-N-(9Z-octadecenoyl)-sphing-4-enine + UDP + H(+) [RHEA:70247]
Other members. Genes: LOC111114186 (A0A8B8BXZ4), LOC111114931 (A0A8B8C0U1)

Pathway: sphingolipid metabolism (lipid metabolism) in Crassostrea virginica.
